AGORA2 Paenibacillus sp JDR 2: Biotin metabolism
Organism: Paenibacillus sp JDR 2
5 reactions and 8 genes.
Reactions are grouped by the subsystem they have in other AGORA2 strains.

- L-alanine + H+ + Pimeloyl-CoA <-> 8-Amino-7-oxononanoate + CO2 + CoA in the cytoplasm. 8-amino-7-oxononanoate synthase (EC 2.3.1.47), encoded by PJDR2_RS07610. MetaNetX MNXR733.
- 8-Amino-7-oxononanoate + S-Adenosyl-L-methionine <-> S-Adenosyl-4-methylthio-2-oxobutanoate + 7,8-Diaminononanoate in the cytoplasm. adenosylmethionine-8-amino-7-oxononanoate transaminase (EC 2.6.1.62), encoded by PJDR2_RS07595 or PJDR2_RS19840. MetaNetX MNXR700.
- ATP + CO2 + 7,8-Diaminononanoate -> ADP + Dethiobiotin + 3 H+ + phosphate in the cytoplasm. dethiobiotin synthase (EC 6.3.3.3), encoded by PJDR2_RS07600. MetaNetX MNXR1455.
- S-Adenosyl-L-methionine + Dethiobiotin + Sulfur -> Biotin + 5-Deoxyadenosine + H+ + L-methionine in the cytoplasm. Biotin synthase (EC 2.8.1.6), encoded by PJDR2_RS07605. MetaNetX MNXR81823.
- Holocarboxylase (biotin covalent bound to Lys residue of apoC) + ATP + Bicarbonate -> ADP + Carboxybiotin-carboxyl-carrier protein + H+ + phosphate in the cytoplasm. biotin-carboxyl-carrier-protein:carbon-dioxide ligase (ADP-forming), encoded by PJDR2_RS11720 and PJDR2_RS12425 and PJDR2_RS11725 and unknown gene.